KDO(2)-lipid A biosynthesis in Polymorphobacter multimanifer

Class: Glycolipid biosynthesis. Proteins placed by automatic annotation (unreviewed entries).

Other members. Genes: acpP (FHS79_001852, A0A841L9N0)
